MapMan bin: Vesicle trafficking > endocytic trafficking > ubiquitylated cargo adaptation > cargo deubiquitination
Species: Brassica oleracea
Database: MapMan bin assignment (PLAZA 5.0)
Identifier: 22.4.3.2
Parent bin: Vesicle trafficking > endocytic trafficking > ubiquitylated cargo adaptation
Child terms with annotated genes: Vesicle trafficking > endocytic trafficking > ubiquitylated cargo adaptation > cargo deubiquitination > deubiquitinase (AMSH) (5); Vesicle trafficking > endocytic trafficking > ubiquitylated cargo adaptation > cargo deubiquitination > deubiquitinase recruiting protein (BRO1) (2)

Vesicle trafficking > endocytic trafficking > ubiquitylated cargo adaptation > cargo deubiquitination > deubiquitinase (AMSH) (5):
BolC1t02624H, BolC5t29640H, BolC6t35479H, BolC7t45292H, BolC8t47273H

Vesicle trafficking > endocytic trafficking > ubiquitylated cargo adaptation > cargo deubiquitination > deubiquitinase recruiting protein (BRO1) (2):
- BolC5t30063H
- BolC8t52062H
